Hopanoid biosynthesis in Caballeronia cordobensis

Class: Secondary metabolite biosynthesis. Proteins placed by automatic annotation (unreviewed entries).

Other members. Genes: AWB70_05216 (A0A158IPK0)
